A KEGG organism pathway
Organism: Candidatus Tremblaya phenacola (Prokaryotes > Bacteria > Betaproteobacteria > Tremblayella)
Derived from the reference map by orthology, which does not show that the pathway is active here.

## Reaction sequence 1 (genes listed for only part of it)
(1) 5-Phospho-alpha-D-ribose 1-diphosphate <=> 1-(5-Phospho-D-ribosyl)-ATP. 1-(5-Phospho-D-ribosyl)-ATP + Diphosphate <=> ATP + 5-Phospho-alpha-D-ribose 1-diphosphate (R01071, EC 2.4.2.17). Catalysed by ATP phosphoribosyltransferase: hisG (TPPAVE_145).
(2) 1-(5-Phospho-D-ribosyl)-ATP => Phosphoribosyl-AMP. 1-(5-Phospho-D-ribosyl)-ATP + H2O <=> Phosphoribosyl-AMP + Diphosphate (R04035, EC 3.6.1.31). Catalysed by phosphoribosyl-AMP cyclohydrolase / phosphoribosyl-ATP pyrophosphohydrolase: hisI (TPPAVE_140).
(3) Phosphoribosyl-AMP => 5-(5-Phospho-D-ribosylaminoformimino)-1-(5-phosphoribosyl)-imidazole-4-carboxamide. Phosphoribosyl-AMP + H2O <=> 5-(5-Phospho-D-ribosylaminoformimino)-1-(5-phosphoribosyl)-imidazole-4-carboxamide (R04037, EC 3.5.4.19). Catalysed by phosphoribosyl-AMP cyclohydrolase / phosphoribosyl-ATP pyrophosphohydrolase: hisI.
(4) 5-(5-Phospho-D-ribosylaminoformimino)-1-(5-phosphoribosyl)-imidazole-4-carboxamide <=> N-(5'-Phospho-D-1'-ribulosylformimino)-5-amino-1-(5''-phospho-D-ribosyl)-4-imidazolecarboxamide (R04640, EC 5.3.1.16). Catalysed by phosphoribosylformimino-5-aminoimidazole carboxamide ribotide isomerase: hisA (TPPAVE_142).
(5) N-(5'-Phospho-D-1'-ribulosylformimino)-5-amino-1-(5''-phospho-D-ribosyl)-4-imidazolecarboxamide => D-erythro-1-(Imidazol-4-yl)glycerol 3-phosphate. N-(5'-Phospho-D-1'-ribulosylformimino)-5-amino-1-(5''-phospho-D-ribosyl)-4-imidazolecarboxamide + L-Glutamine <=> D-erythro-1-(Imidazol-4-yl)glycerol 3-phosphate + 1-(5'-Phosphoribosyl)-5-amino-4-imidazolecarboxamide + L-Glutamate (R04558, EC 4.3.2.10). Catalysed by imidazole glycerol-phosphate synthase subunit HisF: hisF (TPPAVE_141); imidazole glycerol-phosphate synthase subunit HisH: hisH (TPPAVE_143).
(6) D-erythro-1-(Imidazol-4-yl)glycerol 3-phosphate => 3-(Imidazol-4-yl)-2-oxopropyl phosphate. D-erythro-1-(Imidazol-4-yl)glycerol 3-phosphate <=> 3-(Imidazol-4-yl)-2-oxopropyl phosphate + H2O (R03457, EC 4.2.1.19). Catalysed by imidazoleglycerol-phosphate dehydratase: hisB (TPPAVE_144).
(7) 3-(Imidazol-4-yl)-2-oxopropyl phosphate <=> L-Histidinol phosphate. Reaction R03243. No gene is listed for this step.
(8) L-Histidinol phosphate => L-Histidinol. Reaction R03013. No gene is listed for this step.
(9) L-Histidinol => L-Histidinal. Reaction R03012. No gene is listed for this step.
(10) L-Histidinal => L-Histidine. Reaction R01163. No gene is listed for this step.

The pathway described above: Histidine metabolism - Candidatus Tremblaya phenacola
KEGG pathway tpj00340
Class: Metabolism > Amino acid metabolism
